# Motor proteins - Strongylocentrotus purpuratus (purple sea urchin)
KEGG pathway spu04814
Organism: Strongylocentrotus purpuratus (purple sea urchin) (Eukaryotes > Animals > other Deuterostomes > Echinoderms)
The steps and any description are KEGG's general ones. This genome's genes are matched to them by orthology.
Class: Cellular Processes > Cell motility

## Genes
- dync1h1 (593057): cytoplasmic dynein 1 heavy chain 1 [K10413]
- dync2h1 (574968): cytoplasmic dynein 2 heavy chain 1 [K10414]
- 590595: cytoplasmic dynein 1 intermediate chain 2 isoform X1 [K10415]
- 590813: cytoplasmic dynein 1 light intermediate chain 2 isoform X2 [K10416]
- dync2li1 (589538): cytoplasmic dynein 2 light intermediate chain 1 [K10417]
- 100890986: dynein light chain 1, cytoplasmic-like [K10418]
- 115926537: dynein light chain LC6, flagellar outer arm [K10418]
- 581871: uncharacterized protein LOC581871 [K10418]
- 586976: uncharacterized protein LOC586976 [K10418]
- 590683: dynein light chain 1, cytoplasmic [K10418]
- 590697: dynein light chain 1, cytoplasmic [K10418]
- 590716: dynein light chain 1, cytoplasmic-like [K10418]
- 590737: dynein light chain 2, cytoplasmic [K10418]
- 591043: dynein light chain LC6, flagellar outer arm [K10418]
- 592687: dynein light chain LC6, flagellar outer arm [K10418]
- 100890740: dynein light chain roadblock-type 2 [K10419]
- 105442240: dynein light chain roadblock-type 2-like [K10419]
- dynlt1 (578467): dynein light chain Tctex-type 1 [K10420]
- tctex1d1 (579302): tctex1 domain-containing protein 1-B [K25421]
- 100888151: dynein heavy chain 2, axonemal [K10408]
- 100890909: dynein heavy chain domain-containing protein 1 isoform X1 [K10408]
- 105447200: dynein heavy chain 3, axonemal-like [K10408]
- 576226: dynein heavy chain 12, axonemal-like isoform X1 [K10408]
- dnah5 (577371): dynein heavy chain 5, axonemal isoform X1 [K10408]
- dnah7 (581061): dynein heavy chain 7, axonemal isoform X1 [K10408]
- 581088: LOW QUALITY PROTEIN: dynein beta chain, ciliary [K10408]
- dnah6 (581118): dynein heavy chain 6, axonemal isoform X1 [K10408]
- dnah3 (583552): dynein heavy chain 3, axonemal isoform X1 [K10408]
- 585218: dynein heavy chain 10, axonemal [K10408]
- 587136: dynein heavy chain 3, axonemal [K10408]
- 589850: dynein heavy chain 1, axonemal isoform X1 [K10408]
- 590418: dynein heavy chain 5, axonemal isoform X1 [K10408]
- 590587: dynein heavy chain 10, axonemal [K10408]
- 592542: LOW QUALITY PROTEIN: dynein heavy chain 1, axonemal [K10408]
- 593353: dynein heavy chain 2, axonemal [K10408]
- dnah8 (763294): dynein heavy chain 8, axonemal [K10408]
- 764952: dynein heavy chain 6, axonemal [K10408]
- dnai1 (100893413): dynein intermediate chain 2, ciliary isoform X1 [K10409]
- dnai2 (592031): dynein intermediate chain 3, ciliary [K11143]
- wdr63 (575315): WD repeat-containing protein 63 isoform X1 [K24722]
- wdr78 (574740): WD repeat-containing protein 78 [K24723]
- dnali1 (373273): 33 kDa inner dynein arm light chain, axonemal [K10410]
- dnal1 (581052): dynein light chain 1, axonemal [K10411]
- dnal4 (589737): dynein light chain 4, axonemal [K10412]
- dctn1 (579698): dynactin subunit 1 isoform X1 [K04648]
- dctn2 (764545): dynactin subunit 2 [K10424]
- dctn3 (577427): dynactin subunit 3 [K10425]
- dctn4 (577225): dynactin subunit 4 [K10426]
- dctn5 (752555): dynactin subunit 5 [K10427]
- dctn6 (581558): dynactin subunit 6 [K10428]
- 105445260: alpha-centractin [K16575]
- 591819: alpha-centractin [K16575]
- actr10 (756451): actin-related protein 10-like [K16576]
- 577039: F-actin-capping protein subunit alpha [K10364]
- capzb (579500): F-actin-capping protein subunit beta [K10365]
- 100891446: BICD family-like cargo adapter 1 isoform X1 [K16756]
- 591902: protein Hook homolog 3 isoform X1 [K16536]
- 105436474: tubulin alpha-1 chain-like [K07374]
- 105439767: tubulin alpha-1 chain [K07374]
- 105439773: tubulin alpha-1 chain [K07374]
- 105440991: tubulin alpha-1 chain-like [K07374]
- 115917916: tubulin alpha-2 chain-like [K07374]
- 115918040: tubulin alpha-1 chain-like [K07374]
- 115918108: tubulin alpha-1 chain-like [K07374]
- 115918180: tubulin alpha-1 chain-like [K07374]
- 115918924: tubulin alpha-1 chain-like [K07374]
- 115918925: tubulin alpha-1 chain-like [K07374]
- 115918926: tubulin alpha-3 chain-like isoform X1 [K07374]
- 115918931: tubulin alpha-1D chain-like [K07374]
- 115918943: tubulin alpha-2/alpha-4 chain-like [K07374]
- 115928089: tubulin alpha-1 chain-like [K07374]
- 115928092: tubulin alpha-1 chain-like [K07374]
- 115928093: tubulin alpha-2/alpha-4 chain-like [K07374]
- 115928392: tubulin alpha-1B chain-like [K07374]
- 115928408: tubulin alpha-1C chain-like [K07374]
- 115928438: tubulin alpha-1 chain-like [K07374]
- 115928447: tubulin alpha-1 chain-like [K07374]
- 115928461: tubulin alpha-1 chain-like [K07374]
- 577314: tubulin alpha-1D chain [K07374]
- 577916: tubulin alpha chain [K07374]
- 578989: tubulin alpha-1 chain [K07374]
- 579115: tubulin alpha-2/alpha-4 chain isoform X1 [K07374]
- 579194: tubulin alpha-3 chain isoform X2 [K07374]
- 582621: tubulin alpha-2/alpha-4 chain [K07374]
- 584331: tubulin alpha-1 chain [K07374]
- 584364: tubulin alpha-1 chain isoform X2 [K07374]
- 585338: tubulin alpha-1 chain isoform X1 [K07374]
- 586907: tubulin alpha-1C chain-like [K07374]
- 587716: tubulin alpha-1 chain-like [K07374]
- 588188: tubulin alpha-1 chain-like [K07374]
- 588299: tubulin alpha-1B chain-like [K07374]
- 588319: LOW QUALITY PROTEIN: tubulin alpha-1 chain [K07374]
- 590071: tubulin alpha-2 chain [K07374]
- 590586: tubulin alpha-1A chain [K07374]
- 591631: tubulin alpha-8 chain-like [K07374]
- 753734: tubulin alpha chain [K07374]
- 754102: tubulin alpha-1A chain [K07374]
- 762594: LOW QUALITY PROTEIN: tubulin alpha-1C chain [K07374]
- 105437139: tubulin beta-4B chain-like [K07375]
- 115917993: LOW QUALITY PROTEIN: tubulin beta chain-like [K07375]
- 115918681: tubulin beta chain-like [K07375]
- 115920279: tubulin beta chain-like [K07375]
- 115923673: tubulin beta chain [K07375]
- 115923677: tubulin beta chain-like [K07375]
- 115924520: tubulin beta-4B chain-like [K07375]
- 115924521: tubulin beta chain-like [K07375]
- 115924522: tubulin beta chain-like [K07375]
- 115924524: tubulin beta-4B chain-like [K07375]
- 115924526: tubulin beta-4B chain-like [K07375]
- 115924527: tubulin beta chain-like [K07375]
- 373275: tubulin beta chain isoform X1 [K07375]
- 576571: tubulin beta-4B chain [K07375]
- 577036: tubulin beta chain [K07375]
- 584883: tubulin beta chain [K07375]
- 586940: tubulin beta chain [K07375]
- 587631: tubulin beta-4B chain [K07375]
- 591018: tubulin beta-4B chain isoform X1 [K07375]
- 593362: tubulin beta-4B chain [K07375]
- 594231: LOW QUALITY PROTEIN: tubulin beta chain [K07375]
- 594405: tubulin beta-4B chain [K07375]
- 594413: tubulin beta chain-like [K07375]
- 755967: tubulin beta chain [K07375]
- 756205: tubulin beta chain [K07375]
- 373238: gamma tubulin 2 [K10389]
- tubd1 (577305): tubulin delta chain [K10390]
- 590191: tubulin delta chain-like [K10390]
- 115924928: tubulin epsilon chain-like [K10391]
- 577796: tubulin epsilon chain [K10391]
- 373178: kinesin heavy chain [K10396; EC 5.6.1.3]
- 105446921: kinesin light chain isoform X1 [K10407]
- 373373: kinesin light chain isoform 3 [K10407]
- 105442301: kinesin-II 85 kDa subunit [K10394]
- KRP85 (373466): kinesin-II 85 kDa subunit [K10394]
- KRP95 (587208): kinesin-II 95 kDa subunit [K20196]
- 105436387: kinesin-associated protein 3 isoform X1 [K25388]
- kap115 (373539): kinesin-associated protein 3 [K25388]
- 590580: kinesin-like protein KIF17 isoform X1 [K20198]
- 755643: kinesin-like protein KIF17 [K20198]
- 576875: kinesin-like protein KIF1A isoform X1 [K10392]
- 580798: kinesin-like protein KIF28P isoform X2 [K10392]
- 100893899: LOW QUALITY PROTEIN: kinesin-like protein KIF13A [K17914]
- kif14 (593633): kinesin-like protein KIF14 isoform X1 [K17915]
- kif16b (584987): kinesin-like protein KIF16B isoform X1 [K17916]
- 590676: chromosome-associated kinesin KIF4 [K10395]
- 756329: chromosome-associated kinesin KIF4 [K10395]
- 578564: kinesin-like protein KIF21B isoform X1 [K24185]
- 578556: kinesin-like protein KIF27 [K24186]
- 756355: kinesin-like protein KIF27 [K24186]
- kif11 (373241): KRP170 [K10398]
- 105442319: kinesin-like protein KIF20B isoform X1 [K10402]
- 579091: kinesin-like protein KIF20B isoform X1 [K10402]
- kif23 (373240): KRP110 [K17387]
- cenpe (105443707): LOW QUALITY PROTEIN: centromere-associated protein E [K11498]
- kif18a (764342): kinesin-like protein KIF18A isoform X1 [K10401]
- kif19 (756332): kinesin-like protein KIF19 [K26157]
- 115918339: kinesin-like protein KIF9 isoform X1 [K10397]
- 579747: kinesin-like protein KIF9 [K10397]
- kif6 (587003): kinesin-like protein KIF6 [K10397]
- 763216: chromosome-associated kinesin KIF4 [K10397]
- kif22 (593265): kinesin-like protein KIF22 [K10403]
- 578597: kinesin-like protein KIF26B isoform X1 [K10404]
- 593481: kinesin-like protein KIF18B isoform X1 [K10399]
- kif15 (373236): kinesin-like protein KIF15 [K10400]
- 577877: kinesin-like protein NACK1 isoform X1 [K10393]
- kif2a (754092): kinesin-like protein KIF2A isoform X1 [K10393]
- kifc1 (588585): carboxy-terminal kinesin 2 [K10405; EC 5.6.1.4]
- kifc3 (100892079): kinesin-like protein KIFC3 [K10406]
- 585748: kinesin-like protein klp-3 [K10406]
- 581588: kinesin-like protein KIF25 [K18627]
- 589837: kinesin-like protein KIF25 [K18627]
- 373223: unconventional myosin-Id isoform X1 [K10356]
- 577182: amoeboid myosin I [K10356]
- myo1b (594811): unconventional myosin-Ia [K10356]
- 105438489: myosin-IIIb isoform X1 [K08834; EC 2.7.11.1]
- 373229: myosin-IIIb isoform X1 [K08834; EC 2.7.11.1]
- 373234: myosin V [K10357]
- 115928095: unconventional myosin-VI-like isoform X1 [K10358]
- 373230: myosin VI [K10358]
- myo7a (373219): myosin-VIIa [K10359]
- 590989: unconventional myosin-IXAa isoform X1 [K10360]
- 373228: unconventional myosin-X isoform X1 [K12559]
- 581439: unconventional myosin-XV [K10361]
- myo16 (587143): unconventional myosin-XVI isoform X1 [K17481]
- 586216: unconventional myosin-XVIIIa-like isoform X1 [K10362]
- 588253: unconventional myosin-XVIIIa isoform X1 [K10362]
- myo19 (593938): unconventional myosin-XIX [K25838]
- 373225: myosin-10 isoform X1 [K10352]
- 578241: myosin light chain 1/3, skeletal muscle isoform isoform X2 [K05738]
- 580655: LOW QUALITY PROTEIN: calmodulin-like [K12751]
- 115922931: myosin regulatory light chain 12B-like [K12755]
- 578403: myosin regulatory light chain 12A [K12757]
- 590309: myosin regulatory light chain sqh [K12757]
- 592760: myosin regulatory light chain 12B [K12757]
- 100890099: actin, cytoskeletal 3B [K05692]
- 115917875: actin, cytoskeletal 1A [K05692]
- 115919033: actin-15B-like [K05692]
- 115926676: actin, cytoskeletal 3B isoform X1 [K05692]
- 115929160: actin-15B [K05692]
- CyI (373190): actin, cytoskeletal 1B [K05692]
- 373192: actin related protein 1 [K05692]
- cyiiib (373296): actin, cytoskeletal 3B [K05692]
- CyIIIa (373298): actin, cytoskeletal 3A [K05692]
- 581500: actin, muscle [K05692]
- 581650: actin-5C [K05692]
- 590297: actin CyI, cytoplasmic [K05692]
- 592018: actin, cytoplasmic [K05692]
- 592912: actin CyI, cytoplasmic [K05692]
- 593068: actin, cytoplasmic [K05692]
- 752782: actin-15B [K05692]
- 576168: tropomyosin isoform X2 [K10373]
- 594471: tropomyosin [K10373]
